Organism: Methylacidimicrobium tartarophylax. Proteins placed by automatic annotation (unreviewed entries).

Sub-pathway: D-glyceraldehyde 3-phosphate and beta-D-fructose 6-phosphate from D-ribose 5-phosphate and D-xylulose 5-phosphate (non-oxidative stage)
Step 2 of 3: transaldolase (EC 2.2.1.2). Genes: E2.2.1.2 (MAMT_02075, A0A5E6MEX3)
  D-sedoheptulose 7-phosphate + D-glyceraldehyde 3-phosphate = D-erythrose 4-phosphate + beta-D-fructose 6-phosphate [RHEA:17053]

Sub-pathway: D-ribulose 5-phosphate from D-glucose 6-phosphate (oxidative stage)
Step 1 of 3: glucose-6-phosphate dehydrogenase (NADP(+)) (EC 1.1.1.49); glucose-6-phosphate dehydrogenase [NAD(P)(+)] (EC 1.1.1.363). Genes: G6PD (MAMT_00490, A0A5E6M6H3), G6PD (MAMT_01317, A0A5E6MBN4)
  D-glucose 6-phosphate + NADP(+) = 6-phospho-D-glucono-1,5-lactone + NADPH + H(+) [RHEA:15841]
Step 2 of 3: 6-phosphogluconolactonase (EC 3.1.1.31). Genes: PGLS (MAMT_00489, A0A5E6M888)
  6-phospho-D-glucono-1,5-lactone + H2O = 6-phospho-D-gluconate + H(+) [RHEA:12556]

Pathway: pentose phosphate pathway (carbohydrate degradation) in Methylacidimicrobium tartarophylax.
